MapMan bin: Nucleotide metabolism > pyrimidines > catabolism > pseudouridine catabolic pathway
Species: Brassica rapa
Database: MapMan bin assignment (PLAZA 5.0)
Identifier: 6.2.4.7
Parent bin: Nucleotide metabolism > pyrimidines > catabolism
Child terms with annotated genes: Nucleotide metabolism > pyrimidines > catabolism > pseudouridine catabolic pathway > pseudouridine kinase (PUKI) (1); Nucleotide metabolism > pyrimidines > catabolism > pseudouridine catabolic pathway > pseudouridine monophosphate glycosylase (PUMY) (2)

Nucleotide metabolism > pyrimidines > catabolism > pseudouridine catabolic pathway > pseudouridine kinase (PUKI) (1):
BraA05t20973Z

Nucleotide metabolism > pyrimidines > catabolism > pseudouridine catabolic pathway > pseudouridine monophosphate glycosylase (PUMY) (2):
- BraA05t20917Z
- BraA06t23519Z
